# Pentose phosphate pathway - Neomicrococcus aestuarii
KEGG pathway nae00030
Organism: Neomicrococcus aestuarii (Prokaryotes > Bacteria > Actinomycetota > Neomicrococcus)
Projected from a reference pathway through KEGG orthologs, so not all of it need apply to this organism.
Class: Metabolism > Carbohydrate metabolism

The pentose phosphate pathway is a process of glucose turnover that produces NADPH as reducing equivalents and pentoses as essential parts of nucleotides. There are two different phases in the pathway. One is irreversible oxidative phase in which glucose-6P is converted to ribulose-5P by oxidative decarboxylation, and NADPH is generated. The other is reversible non-oxidative phase in which phosphorylated sugars are interconverted to generate xylulose-5P, ribulose-5P, and ribose-5P. Phosphoribosyl pyrophosphate (PRPP) formed from ribose-5P is an activated compound used in the biosynthesis of histidine and purine/pyrimidine nucleotides. This pathway map also shows the Entner-Doudoroff pathway where 6-P-gluconate is dehydrated and then cleaved into pyruvate and glyceraldehyde-3P.

Pentose phosphate pathway (Pentose phosphate cycle) (module M00004, complete in this genome):
1. beta-D-Glucose 6-phosphate => D-Glucono-1,5-lactone 6-phosphate. beta-D-Glucose 6-phosphate + NADP+ <=> D-Glucono-1,5-lactone 6-phosphate + NADPH + H+ (R02736, EC 1.1.1.363, 1.1.1.49). Catalysed by glucose-6-phosphate 1-dehydrogenase: BHE16_01765, BHE16_03135. Alternatively: beta-D-Glucose 6-phosphate + NAD+ <=> D-Glucono-1,5-lactone 6-phosphate + NADH + H+ (R10907, EC 1.1.1.363). Catalysed by glucose-6-phosphate 1-dehydrogenase: BHE16_01765, BHE16_03135.
2. D-Glucono-1,5-lactone 6-phosphate => 6-Phospho-D-gluconate. D-Glucono-1,5-lactone 6-phosphate + H2O <=> 6-Phospho-D-gluconate (R02035, EC 3.1.1.31). Catalysed by 6-phosphogluconolactonase: BHE16_09090.
3. 6-Phospho-D-gluconate => D-Ribulose 5-phosphate. 6-Phospho-D-gluconate + NADP+ <=> D-Ribulose 5-phosphate + CO2 + NADPH + H+ (R01528, EC 1.1.1.44). Catalysed by 6-phosphogluconate dehydrogenase: BHE16_01885, BHE16_08245. Alternatively: 6-Phospho-D-gluconate + NAD+ <=> D-Ribulose 5-phosphate + CO2 + NADH + H+ (R10221, EC 1.1.1.343). Catalysed by 6-phosphogluconate dehydrogenase: BHE16_01885, BHE16_08245.
4. D-Ribulose 5-phosphate <=> D-Xylulose 5-phosphate (R01529, EC 5.1.3.1). Catalysed by ribulose-phosphate 3-epimerase: BHE16_00830.
5. From the product of step 3: D-Ribulose 5-phosphate <=> D-Ribose 5-phosphate. D-Ribose 5-phosphate <=> D-Ribulose 5-phosphate (R01056, EC 5.3.1.6). Catalysed by ribose 5-phosphate isomerase B: BHE16_02010.
6. D-Ribose 5-phosphate + D-Xylulose 5-phosphate <=> Sedoheptulose 7-phosphate + D-Glyceraldehyde 3-phosphate. Sedoheptulose 7-phosphate + D-Glyceraldehyde 3-phosphate <=> D-Ribose 5-phosphate + D-Xylulose 5-phosphate (R01641, EC 2.2.1.1). Catalysed by transketolase: BHE16_03120.
7. Sedoheptulose 7-phosphate + D-Glyceraldehyde 3-phosphate <=> D-Erythrose 4-phosphate + D-Fructose 6-phosphate (R08575, EC 2.2.1.2). Catalysed by transaldolase: BHE16_03125.
8. D-Erythrose 4-phosphate + D-Xylulose 5-phosphate <=> D-Fructose 6-phosphate + D-Glyceraldehyde 3-phosphate. D-Fructose 6-phosphate + D-Glyceraldehyde 3-phosphate <=> D-Erythrose 4-phosphate + D-Xylulose 5-phosphate (R01067, EC 2.2.1.1). Catalysed by transketolase: BHE16_03120.
9. D-Fructose 6-phosphate <=> alpha-D-Glucose 6-phosphate. alpha-D-Glucose 6-phosphate <=> D-Fructose 6-phosphate (R13199, EC 5.3.1.9). Catalysed by glucose-6-phosphate isomerase: BHE16_03130.
10. alpha-D-Glucose 6-phosphate <=> beta-D-Glucose 6-phosphate (R02739, EC 5.3.1.9). Catalysed by glucose-6-phosphate isomerase: BHE16_03130.

Formaldehyde assimilation, ribulose monophosphate pathway (module M00345, partly present):
1. D-Ribulose 5-phosphate + Formaldehyde <=> D-arabino-Hex-3-ulose 6-phosphate. Reaction R05338. No gene is listed for this step.
2. D-arabino-Hex-3-ulose 6-phosphate <=> D-Fructose 6-phosphate. Reaction R05339. No gene is listed for this step.
3. D-Fructose 6-phosphate => D-Fructose 1,6-bisphosphate. ATP + D-Fructose 6-phosphate <=> ADP + D-Fructose 1,6-bisphosphate (R00756, EC 2.7.1.11). Catalysed by ATP-dependent phosphofructokinase / diphosphate-dependent phosphofructokinase: BHE16_11325.
4. D-Fructose 1,6-bisphosphate <=> D-Glyceraldehyde 3-phosphate. D-Fructose 1,6-bisphosphate <=> Glycerone phosphate + D-Glyceraldehyde 3-phosphate (R01068, EC 4.1.2.13). Catalysed by fructose-bisphosphate aldolase, class II: BHE16_07065.

Further reactions:
- D-Ribose 5-phosphate <=> 5-Phospho-alpha-D-ribose 1-diphosphate. ATP + D-Ribose 5-phosphate <=> AMP + 5-Phospho-alpha-D-ribose 1-diphosphate (R01049, EC 2.7.6.1). Catalysed by ribose-phosphate pyrophosphokinase: BHE16_04985.
- D-Fructose 6-phosphate <=> D-Fructose 1,6-bisphosphate. Diphosphate + D-Fructose 6-phosphate <=> Orthophosphate + D-Fructose 1,6-bisphosphate (R00764, EC 2.7.1.90). Catalysed by ATP-dependent phosphofructokinase / diphosphate-dependent phosphofructokinase: BHE16_11325.
- D-Fructose 1,6-bisphosphate => D-Fructose 6-phosphate. D-Fructose 1,6-bisphosphate + H2O <=> D-Fructose 6-phosphate + Orthophosphate (R00762, EC 3.1.3.11). Catalysed by fructose-1,6-bisphosphatase II: BHE16_05155.
- alpha-D-Glucose 6-phosphate <=> beta-D-Fructose 6-phosphate (R02740, EC 5.3.1.9). Catalysed by glucose-6-phosphate isomerase: BHE16_03130.
- D-Gluconic acid => 6-Phospho-D-gluconate. ATP + D-Gluconic acid <=> ADP + 6-Phospho-D-gluconate (R01737, EC 2.7.1.12). Catalysed by gluconokinase: BHE16_08040.
- alpha-D-Ribose 1-phosphate <=> D-Ribose 5-phosphate (R01057, EC 5.4.2.2). Catalysed by phosphoglucomutase: BHE16_07915.
- 2-Deoxy-D-ribose 5-phosphate <=> D-Glyceraldehyde 3-phosphate. 2-Deoxy-D-ribose 5-phosphate <=> D-Glyceraldehyde 3-phosphate + Acetaldehyde (R01066, EC 4.1.2.4). Catalysed by deoxyribose-phosphate aldolase: BHE16_04825.

Modules complete in this genome:
- Pentose phosphate pathway (Pentose phosphate cycle) (M00004)
- PRPP biosynthesis, ribose-5P => PRPP (M00005)
- Pentose phosphate pathway, oxidative phase, glucose-6P => ribulose-5P (M00006)
- Pentose phosphate pathway, non-oxidative phase, fructose-6P => ribose-5P (M00007)
